Organism: Triticum dicoccoides
Source: MapMan bin assignment (PLAZA 5.0)

Genes assigned to this bin (4):
- LOC119269627 (type III polyketide synthase A-like)
- LOC119296758 (type III polyketide synthase B)
- LOC119304973 (type III polyketide synthase B-like)
- LOC119333605 (type III polyketide synthase A-like)

MapMan bin: Cell wall organisation > sporopollenin > biosynthesis > hydroxyalkyl alpha-pyrone synthase
Identifier: 21.8.1.5
Parent bin: Cell wall organisation > sporopollenin > biosynthesis
